# O-Antigen nucleotide sugar biosynthesis - Halobacillus shinanisalinarum
KEGG pathway hshi00541
Organism: Halobacillus shinanisalinarum (Prokaryotes > Bacteria > Bacilli > Halobacillus)
Projected from a reference pathway through KEGG orthologs, so not all of it need apply to this organism.
Class: Metabolism > Glycan biosynthesis and metabolism

The O-antigen is a repetitive glycan polymer with a repeat unit of two to six sugar residues, and comprises the outermost and immunogenic domain of the lipopolysaccharide (map00540). Most of the sugar residues are derived from nucleotide sugars and the genes for their biosynthesis seem to be well conserved among Gram-negative bacterial species. They include UDP-sugars synthesized from Glc-1P via UDP-Glc or from GlcNAc-1P via UDP-GlcNAc, GDP-sugars synthesized from Fru-6P via GDP-Man, and dTDP-sugars and CDP-sugars synthesized from Glc-1P via dTDP-Glc and CDP-Glc, respectively. CMP-sugars are also synthesized from UDP-GlcNAc. The O-antigen nucleotide sugar biosynthesis genes often form gene clusters with glycosyltransferase genes and other processing genes such as for translocation and polymerization.

## UDP-ManNAcA biosynthesis, UDP-GlcNAc => UDP-ManNAcA (module M01014, complete in this genome)
Step 1: UDP-N-acetyl-alpha-D-glucosamine <=> UDP-N-acetyl-D-mannosamine (R00420, EC 5.1.3.14). Catalysed by UDP-N-acetylglucosamine 2-epimerase (non-hydrolysing): wecB (MUO14_08545).
Step 2: UDP-N-acetyl-D-mannosamine => UDP-N-acetyl-D-mannosaminouronate. UDP-N-acetyl-D-mannosamine + 2 NAD+ + H2O <=> UDP-N-acetyl-D-mannosaminouronate + 2 NADH + 2 H+ (R03317, EC 1.1.1.336). Catalysed by UDP-N-acetyl-D-mannosaminuronic acid dehydrogenase: MUO14_05600.

## dTDP-D-Fuc4NAc biosynthesis, Glc-1P => dTDP-D-Fuc4NAc (module M01025, partly present)
Step 1: D-Glucose 1-phosphate => dTDP-glucose. dTTP + D-Glucose 1-phosphate <=> Diphosphate + dTDP-glucose (R02328, EC 2.7.7.24). Catalysed by glucose-1-phosphate thymidylyltransferase: rfbA (MUO14_21615).
Step 2: dTDP-glucose => dTDP-4-oxo-6-deoxy-D-glucose. dTDP-glucose <=> dTDP-4-oxo-6-deoxy-D-glucose + H2O (R06513, EC 4.2.1.46). Catalysed by dTDP-glucose 4,6-dehydratase: rfbB (MUO14_21620).
Step 3: dTDP-4-oxo-6-deoxy-D-glucose => dTDP-4-amino-4,6-dideoxy-D-galactose. dTDP-4-amino-4,6-dideoxy-D-galactose + 2-Oxoglutarate <=> dTDP-4-oxo-6-deoxy-D-glucose + L-Glutamate (R04438, EC 2.6.1.59). Catalysed by dTDP-4-amino-4,6-dideoxygalactose transaminase: rffA (MUO14_21640).
Step 4: dTDP-4-amino-4,6-dideoxy-D-galactose => dTDP-4-acetamido-4,6-dideoxy-alpha-D-galactose. Reaction R10142. No gene is listed for this step.

## UDP-GalNAcA biosynthesis, UDP-GlcNAc => UDP-GalNAcA (module M01036, partly present)
Step 1: UDP-N-acetyl-alpha-D-glucosamine => UDP-N-acetyl-2-amino-2-deoxy-D-glucuronate. UDP-N-acetyl-alpha-D-glucosamine + 2 NAD+ + H2O <=> UDP-N-acetyl-2-amino-2-deoxy-D-glucuronate + 2 NADH + 2 H+ (R00421, EC 1.1.1.136). Catalysed by UDP-N-acetyl-D-glucosamine/UDP-N-acetyl-D-galactosamine dehydrogenase: MUO14_09075.
Step 2: UDP-N-acetyl-2-amino-2-deoxy-D-glucuronate <=> UDP-N-acetyl-D-galactosaminuronic acid. Reaction R08706. No gene is listed for this step.
Step 3: From the substrate of step 1: UDP-N-acetyl-alpha-D-glucosamine => UDP-N-acetyl-D-galactosamine. Reaction R00418. No gene is listed for this step.
Step 4: UDP-N-acetyl-D-galactosamine => UDP-N-acetyl-D-galactosaminuronic acid. UDP-N-acetyl-D-galactosamine + 2 NAD+ + H2O <=> UDP-N-acetyl-D-galactosaminuronic acid + 2 NADH + 2 H+ (R06894, EC 1.1.1.-). Catalysed by UDP-N-acetyl-D-glucosamine/UDP-N-acetyl-D-galactosamine dehydrogenase: MUO14_09075.

## Further reactions
- UDP-N-acetyl-alpha-D-glucosamine => UDP-2-acetamido-4-dehydro-2,6-dideoxyglucose. UDP-N-acetyl-alpha-D-glucosamine <=> UDP-2-acetamido-4-dehydro-2,6-dideoxyglucose + H2O (R10266, EC 4.2.1.135). Catalysed by UDP-N-acetylglucosamine 4,6-dehydratase: MUO14_09115.
- UDP-2,3-diacetamido-2,3-dideoxy-alpha-D-glucuronate <=> UDP-2,3-diacetamido-2,3-dideoxy-alpha-D-mannuronate (R09600, EC 5.1.3.23). Catalysed by UDP-GlcNAc3NAcA epimerase: wecB (MUO14_06110).
- D-Glucose 1-phosphate <=> UDP-glucose. UTP + D-Glucose 1-phosphate <=> Diphosphate + UDP-glucose (R00289, EC 2.7.7.9). Catalysed by UTP--glucose-1-phosphate uridylyltransferase: galU (MUO14_05655).
- N-Acetyl-alpha-D-glucosamine 1-phosphate => UDP-N-acetyl-alpha-D-glucosamine. UTP + N-Acetyl-alpha-D-glucosamine 1-phosphate <=> Diphosphate + UDP-N-acetyl-alpha-D-glucosamine (R00416, EC 2.7.7.23). Catalysed by bifunctional UDP-N-acetylglucosamine pyrophosphorylase / glucosamine-1-phosphate N-acetyltransferase: glmU (MUO14_12125).

## Other genes on the map
- MUO14_06115: NAD-dependent epimerase/dehydratase family protein [K01784; EC 5.1.3.2]
- galE (MUO14_07925): UDP-glucose 4-epimerase GalE [K01784; EC 5.1.3.2]
- MUO14_09080: NAD-dependent epimerase [K08679; EC 5.1.3.6]
- manA (MUO14_06425): mannose-6-phosphate isomerase, class I [K01809; EC 5.3.1.8]

## Compounds on the reference map, across all species
UDP-glucose; UDP-N-acetyl-alpha-D-glucosamine; UDP-alpha-D-galactose; D-Fructose 6-phosphate; GDP-mannose; D-Glucose 1-phosphate; CMP-N-acetylneuraminate; UDP-glucuronate; UDP-N-acetyl-D-galactosamine; N-Acetylneuraminate; D-Mannose 6-phosphate; GDP-L-fucose; CDP-glucose; UDP-D-galacturonate; D-Mannose 1-phosphate; N-Acetyl-D-mannosamine; dTDP-4-dehydro-beta-L-rhamnose; dTDP-glucose; UDP-N-acetyl-D-mannosamine; CDP-4-dehydro-6-deoxy-D-glucose; GDP-4-dehydro-6-deoxy-D-mannose; CDP-abequose; UDP-L-iduronate; GDP-6-deoxy-D-talose; GDP-6-deoxy-D-mannose; dTDP-6-deoxy-beta-L-talose; dTDP-L-rhamnose; CDP-3,6-dideoxy-D-glucose; CDP-3,6-dideoxy-D-mannose; UDP-alpha-D-galactofuranose; dTDP-4-amino-4,6-dideoxy-D-glucose; CDP-4-dehydro-3,6-dideoxy-D-glucose; dTDP-4-amino-4,6-dideoxy-D-galactose; N-Acetyl-alpha-D-glucosamine 1-phosphate; UDP-N-acetyl-2-amino-2-deoxy-D-glucuronate; UDP-2-acetamido-4-dehydro-2,6-dideoxyglucose; UDP-2-acetamido-4-amino-2,4,6-trideoxy-alpha-D-glucose; dTDP-4-acetamido-4,6-dideoxy-D-glucose; UDP-N-acetyl-D-mannosaminouronate; dTDP-D-fucose; dTDP-4-oxo-6-deoxy-D-glucose; dTDP-3-oxo-6-deoxy-D-glucose; dTDP-3-amino-3,6-dideoxy-D-glucose; UDP-N-acetyl-D-galactosaminuronic acid; CDP-4-dehydro-3,6-dideoxy-D-glucose epimer; CDP-ascarylose; UDP-2,3-diacetamido-2,3-dideoxy-alpha-D-glucuronate; UDP-2,3-diacetamido-2,3-dideoxy-alpha-D-mannuronate; UDP-2-acetamido-2,6-dideoxy-beta-L-arabino-hexos-4-ulose; dTDP-3-amino-3,6-dideoxy-alpha-D-galactopyranose; dTDP-3-dehydro-6-deoxy-alpha-D-galactopyranose; UDP-4-amino-4,6-dideoxy-N-acetyl-beta-L-altrosamine; UDP-2,4-bis(acetamido)-2,4,6-trideoxy-beta-L-altropyranose; 2,4-Bis(acetamido)-2,4,6-trideoxy-beta-L-altropyranose; Pseudaminic acid; CMP-pseudaminic acid; dTDP-3-acetamido-3,6-dideoxy-alpha-D-galactopyranose; UDP-2-acetamido-3-amino-2,3-dideoxy-alpha-D-glucuronate; UDP-2-acetamido-2-deoxy-alpha-D-ribo-hex-3-uluronate; dTDP-4-acetamido-4,6-dideoxy-alpha-D-galactose; GDP-4-dehydro-3,6-dideoxy-alpha-D-mannose; GDP-beta-L-colitose; GDP-4-amino-4,6-dideoxy-alpha-D-mannose; GDP-4-acetamido-4,6-dideoxy-alpha-D-mannose; dTDP-alpha-D-fucofuranose; UDP-2-acetamido-2,6-dideoxy-beta-L-talose; UDP-2-acetamido-2,6-dideoxy-beta-L-lyxo-4-hexulose; UDP-N-acetyl-beta-L-fucosamine; UDP-2-acetamido-2-deoxy-alpha-D-galacturonamide; UDP-2,3-dideoxy-2-acetamido-3-acetamidino-alpha-D-mannuronic acid; UDP-2-acetamido-4-(D-alanylamino)-2,4,6-trideoxy-alpha-D-glucopyranose; UDP-2-acetamido-4-(D-alanylamino)-2,4,6-trideoxy-alpha-D-mannopyranose; 2-Acetamido-4-(D-alanylamino)-2,4,6-trideoxy-D-mannopyranose; 5-N-Acetyl-7-N-(D-alanyl)-legionaminic acid; CMP-5-N-acetyl-7-N-(D-alanyl)-legionaminic acid; UDP-2,4-diacetamido-2,4,6-trideoxy-beta-L-idose; UDP-2,4-diacetamido-2,4,6-trideoxy-beta-L-gulose; 2,4-Diacetamido-2,4,6-trideoxy-beta-L-gulose; 5,7-Diacetamido-3,5,7,9-tetradeoxy-L-glycero-D-galacto-non-2-ulosonic acid; CMP-5,7-diacetamido-3,5,7,9-tetradeoxy-L-glycero-D-galacto-non-2-ulosonic acid; dTDP-3-acetamido-3,6-dideoxy-alpha-D-glucose; UDP-2-acetamido-2,6-dideoxy-beta-L-mannose; UDP-2-acetamido-2,6-dideoxy-beta-L-glucose; UDP-2-acetamido-2,6-dideoxy-alpha-D-galactose; UDP-2-acetamido-2,6-dideoxy-alpha-D-glucose; UDP-2,6-dideoxy-2-acetamidino-beta-L-galactose; UDP-4-amino-4,6-dideoxy-N-acetyl-beta-L-idosamine; GDP-N-formyl-alpha-D-perosamine; UDP-2-acetamido-4-amino-2,4,6-trideoxy-D-galactose; UDP-2-acetamido-2-deoxy-L-altruronic acid

## Modules complete in this genome
- UDP-ManNAcA biosynthesis, UDP-GlcNAc => UDP-ManNAcA (M01014)

## Related pathways
- Amino sugar and nucleotide sugar metabolism
